MapMan bin: RNA processing > RNA modification > thiolation > CTU1-URM1 pathway > CTU1-CTU2 tRNA thiouridylase complex > component CTU2
Species: Chlamydomonas reinhardtii
Database: MapMan bin assignment (PLAZA 5.0)
Identifier: 16.5.5.1.4.2
Parent bin: RNA processing > RNA modification > thiolation > CTU1-URM1 pathway > CTU1-CTU2 tRNA thiouridylase complex

Genes assigned to this bin (1):
- CHLRE_01g043500v5 (uncharacterized protein)
